Organism: Solanum tuberosum
Source: MapMan bin assignment (Mercator4 v7, UniTato)

1 (7):
Soltu.DM.05G025620, Soltu.DM.09G023750, Soltu.DM.07G022640, Soltu.DM.12G028970, Soltu.DM.11G007790, Soltu.DM.09G026120, Soltu.DM.06G014700

Regulatory protein *(RTE/RTH) (3):
Soltu.DM.08G013440 Soltu.DM.01G043280 Soltu.DM.02G006230

Regulatory protein *(TRP1) (1):
Soltu.DM.07G001290

MapMan bin: Phytohormone action > ethylene > perception and signal transduction > ETR/ERS receptor activity
Identifier: 10.5.2.1
Parent bin: Phytohormone action > ethylene > perception and signal transduction
Child terms with annotated genes: 10 > 5 > 2 > 1 > 1 (7); Phytohormone action > ethylene > perception and signal transduction > ETR/ERS receptor activity > regulatory protein *(RTE/RTH) (3); Phytohormone action > ethylene > perception and signal transduction > ETR/ERS receptor activity > regulatory protein *(TRP1) (1)
